LPS lipid A biosynthesis in Brevibacterium yomogidense

Class: Bacterial outer membrane biogenesis. Proteins placed by automatic annotation (unreviewed entries).

Member: glucosamine-1-phosphate N-acetyltransferase (EC 2.3.1.157); UDP-N-acetylglucosamine diphosphorylase (EC 2.7.7.23). Genes: glmU (FM105_14310, A0A1X6XQ55)
  alpha-D-glucosamine 1-phosphate + acetyl-CoA = N-acetyl-alpha-D-glucosamine 1-phosphate + CoA + H(+) [RHEA:13725]
  N-acetyl-alpha-D-glucosamine 1-phosphate + UTP + H(+) = UDP-N-acetyl-alpha-D-glucosamine + diphosphate [RHEA:13509]
